Organism: Homo sapiens
Modification: phosphorylation
Evidence: text mining, prediction, high-throughput screens or automatic expansion of pathway diagrams; not curated as such by hand; the effect may be indirect

Proteins and sites reported downstream:
- RICTOR: Ser1235 [REACH; PMID 21698202]

Upstream protein: CLEC3B
Protein name: Tetranectin